Organism: Coffea canephora

Inferred computationally, by protein orthology, from the curated rice pathway; names of forms and residue numbers follow that pathway's proteins.

Steps (the source gives no order):

Reaction 1: trans-zeatin+UDP-D-glucose->trans-zeatin-7-N-glucoside+UDP
Inputs: trans-zeatin + UDP-Glc
Outputs: trans-zeatin-7-N-glucoside + UDP
Location: cytosol
Where:
  UDP-Glc = UDP-alpha-D-glucose(2-)

Reaction 2: dihydrozeatin+UDP-D-glucose->dihydrozeatin-7-N-dihydrozeatin+UDP
Inputs: dihydrozeatin + UDP-Glc
Outputs: dihydrozeatin-7-N-dihydrozeatin + UDP
Location: cytosol

Reaction 3: isopentenyladenine+UDP-D-glucose->isopentenyladenine-7-N-glucoside+UDP
Inputs: isopentenyladenine + UDP-Glc
Outputs: isopentenyladenine-7-N-glucoside + UDP
Location: cytosol
Where:
  isopentenyladenine = N(6)-dimethylallyladenine

Reaction 4: benzyladenine+UDP-D-glucose->benzyladenine-7-N-glucoside+UDP
Inputs: benzyladenine + UDP-Glc
Outputs: benzyladenine-7-N-glucoside + UDP
Location: cytosol
Where:
  benzyladenine = N-benzyladenine

Reaction 5: kinetin+UDP-D-glucose->kinetin-7-N-glucoside+UDP
Inputs: kinetin + UDP-Glc
Outputs: kinetin-7-N-glucoside + UDP
Location: cytosol

Reaction 6: cis-zeatin+UDP-D-glucose->cis-zeatin-7-N-glucoside+UDP
Inputs: cis-zeatin + UDP-Glc
Outputs: cis-zeatin-7-N-glucoside + UDP
Location: cytosol
Catalysed by: UDP glucosyltransferase, hexosyltransferase activity (EC 2.4.1)
Where:
  UDP glucosyltransferase = any of Homologues of cytokinin-N-glucosyltransferase (LOC_OS07G13800.1), Homologues of UDP-glucoronosyl and UDP-glucosyl transferase domain containing protein (LOC_OS07G13770.1), GSCOC_T00042986001
  Homologues of cytokinin-N-glucosyltransferase (LOC_OS07G13800.1) = any of GSCOC_T00023821001, GSCOC_T00025462001, GSCOC_T00020749001, GSCOC_T00030945001, GSCOC_T00025467001, GSCOC_T00025463001, GSCOC_T00028327001, GSCOC_T00025473001, GSCOC_T00030034001, GSCOC_T00030949001
  Homologues of UDP-glucoronosyl and UDP-glucosyl transferase domain containing protein (LOC_OS07G13770.1) = any of GSCOC_T00023821001, GSCOC_T00020749001, GSCOC_T00030945001, GSCOC_T00025467001, GSCOC_T00025463001, GSCOC_T00028327001, GSCOC_T00025473001, GSCOC_T00030034001, GSCOC_T00030949001

Reaction 7: trans-zeatin-O-glucoside+UDP-D-glucose->trans-zeatin-O-glucoside-7-N-glucoside+UDP
Inputs: trans-zeatin-O-glucoside + UDP-Glc
Outputs: trans-zeatin-O-glucoside-7-N-glucoside + UDP
Location: cytosol

Participating genes (11): GSCOC_T00020749001, GSCOC_T00023821001, GSCOC_T00025462001, GSCOC_T00025463001, GSCOC_T00025467001, GSCOC_T00025473001, GSCOC_T00028327001, GSCOC_T00030034001, GSCOC_T00030945001, GSCOC_T00030949001, GSCOC_T00042986001

These steps make up the pathway: Cytokinins 7-N-glucoside biosynthesis
Plant Reactome R-CCN-1119292; GO: cytokinin biosynthetic process (GO:0009691)

Parent pathway: Hormone signaling, transport, and metabolism